Organism: Paraburkholderia ultramafica. Proteins placed by automatic annotation (unreviewed entries).

Sub-pathway: glycolate from 2-phosphoglycolate
Step 1 of 1: phosphoglycolate phosphatase (EC 3.1.3.18). Genes: cbbZC_2 (LMG28614_04983, A0A6S7BU85), cbbZC_1 (LMG28614_04073, A0A6S7D3H9)
  2-phosphoglycolate + H2O = glycolate + phosphate [RHEA:14369]

Pathway: glycolate biosynthesis (organic acid metabolism) in Paraburkholderia ultramafica.
